Pentose phosphate pathway in Poecile atricapillus

Class: Carbohydrate degradation. Proteins placed by automatic annotation (unreviewed entries).

Sub-pathway: D-glyceraldehyde 3-phosphate and beta-D-fructose 6-phosphate from D-ribose 5-phosphate and D-xylulose 5-phosphate (non-oxidative stage)
Step 2 of 3: transaldolase (EC 2.2.1.2). Genes: Taldo1 (POEATR_R02300, A0A7K7QMJ1)
  D-sedoheptulose 7-phosphate + D-glyceraldehyde 3-phosphate = D-erythrose 4-phosphate + beta-D-fructose 6-phosphate [RHEA:17053]

Sub-pathway: D-ribulose 5-phosphate from D-glucose 6-phosphate (oxidative stage)
Step 3 of 3: phosphogluconate dehydrogenase (NADP(+)-dependent, decarboxylating) (EC 1.1.1.44). Genes: Pgd (POEATR_R03249, A0A7K7R1Y7)
  6-phospho-D-gluconate + NADP(+) = D-ribulose 5-phosphate + CO2 + NADPH [RHEA:10116]

Not placed at a step:
Other members. Genes: Rpia (POEATR_R01467, A0A7K7QVE1), Wrn (POEATR_R08746, A0A7K7QYJ7), H6pd (POEATR_R03244, A0A7K7R208)
